Arginine biosynthesis in Eubacterium minutum ATCC 700079

Genome GCA_003433295.1 (Clostridia); 4 of 12 orthologous groups present.

- ArgD, Acetylornithine aminotransferase (COG0160; EC 2.6.1.11): AXF21_00575 (ASS41809.1, 311 aa)
  N(2)-acetyl-L-ornithine + 2-oxoglutarate = N-acetyl-L-glutamate 5-semialdehyde + L-glutamate
- ArgE, Acetylornithine deacetylase (COG0624; EC 3.5.1.16): AXF21_01635 (ASS40751.1, 440 aa), AXF21_04125 (ASS41160.1, 477 aa)
  N(2)-acetyl-L-ornithine + H2O = L-ornithine + acetate
- ArgF, Ornithine carbamoyltransferase (COG0078; EC 2.1.3.3): AXF21_07440 (ASS41702.1, 331 aa)
  carbamoyl phosphate + L-ornithine = L-citrulline + phosphate + H(+)
- ArgH, Argininosuccinate lyase (COG0165; EC 4.3.2.1): AXF21_01130 (ASS40665.1, 454 aa)
  2-(N(omega)-L-arginino)succinate = fumarate + L-arginine
Not found in this genome: ArgA (COG1246), ArgJ (COG1364), ArgB (COG0548), ArgC (COG0002), ArgD (COG4992), CarA (COG0505), CarB (COG0458), ArgG (COG0137)
